Folate biosynthesis - Pseudomonas asiatica
KEGG pathway pasi00790
Organism: Pseudomonas asiatica (Prokaryotes > Bacteria > other Gammaproteobacteria > Pseudomonas)
Derived from the reference map by orthology, which does not show that the pathway is active here.
Only part of this genome's gene assignments is listed here.
Class: Metabolism > Metabolism of cofactors and vitamins

## PreQ1 biosynthesis, GTP => 7-Aminomethyl-7-deazaguanine (module M00988, complete in this genome)
1. GTP => Formamidopyrimidine nucleoside triphosphate. GTP + H2O <=> Formamidopyrimidine nucleoside triphosphate (R00428, EC 3.5.4.16). Catalysed by GTP cyclohydrolase IA: folE (LG197_12230), folE (LG197_15150); GTP cyclohydrolase IB: folE2 (LG197_04665).
2. Formamidopyrimidine nucleoside triphosphate => 2,5-Diaminopyrimidine nucleoside triphosphate. Formamidopyrimidine nucleoside triphosphate + H2O <=> 2,5-Diaminopyrimidine nucleoside triphosphate + Formate (R05046, EC 3.5.4.16). Catalysed by GTP cyclohydrolase IA: folE; GTP cyclohydrolase IB: folE2.
3. 2,5-Diaminopyrimidine nucleoside triphosphate <=> 2,5-Diamino-6-(5'-triphosphoryl-3',4'-trihydroxy-2'-oxopentyl)-amino-4-oxopyrimidine (R05048, EC 3.5.4.16). Catalysed by GTP cyclohydrolase IA: folE; GTP cyclohydrolase IB: folE2.
4. 2,5-Diamino-6-(5'-triphosphoryl-3',4'-trihydroxy-2'-oxopentyl)-amino-4-oxopyrimidine => 7,8-Dihydroneopterin 3'-triphosphate. 7,8-Dihydroneopterin 3'-triphosphate + H2O <=> 2,5-Diamino-6-(5'-triphosphoryl-3',4'-trihydroxy-2'-oxopentyl)-amino-4-oxopyrimidine (R04639, EC 3.5.4.16). Catalysed by GTP cyclohydrolase IA: folE; GTP cyclohydrolase IB: folE2.
5. 7,8-Dihydroneopterin 3'-triphosphate => 6-Carboxy-5,6,7,8-tetrahydropterin. 7,8-Dihydroneopterin 3'-triphosphate + H2O <=> 6-Carboxy-5,6,7,8-tetrahydropterin + Acetaldehyde + Triphosphate (R09959, EC 4.1.2.50). Catalysed by 6-pyruvoyltetrahydropterin/6-carboxytetrahydropterin synthase: queD (LG197_14475).
6. 6-Carboxy-5,6,7,8-tetrahydropterin => 7-Carboxy-7-carbaguanine. 6-Carboxy-5,6,7,8-tetrahydropterin <=> 7-Carboxy-7-carbaguanine + Ammonia (R10002, EC 4.3.99.3). Catalysed by 7-carboxy-7-deazaguanine synthase: queE (LG197_27140).
7. 7-Carboxy-7-carbaguanine => 7-Cyano-7-carbaguanine. 2 ATP + Ammonia + 7-Carboxy-7-carbaguanine <=> 2 AMP + 2 Diphosphate + 7-Cyano-7-carbaguanine (R09978, EC 6.3.4.20). Catalysed by 7-cyano-7-deazaguanine synthase: queC (LG197_27135).
8. 7-Cyano-7-carbaguanine => 7-Aminomethyl-7-carbaguanine. 7-Aminomethyl-7-carbaguanine + 2 NADP+ <=> 7-Cyano-7-carbaguanine + 2 NADPH + 2 H+ (R07605, EC 1.7.1.13). Catalysed by 7-cyano-7-deazaguanine reductase: queF (LG197_13685).

## Molybdenum cofactor biosynthesis, GTP => molybdenum cofactor (module M00880, complete in this genome)
1. GTP => (8S)-3',8-Cyclo-7,8-dihydroguanosine 5'-triphosphate. GTP + S-Adenosyl-L-methionine + Reduced acceptor <=> (8S)-3',8-Cyclo-7,8-dihydroguanosine 5'-triphosphate + 5'-Deoxyadenosine + L-Methionine + Acceptor (R09394, EC 4.1.99.22). Catalysed by GTP 3',8-cyclase: LG197_12730, moaA (LG197_26645).
2. (8S)-3',8-Cyclo-7,8-dihydroguanosine 5'-triphosphate => Precursor Z. (8S)-3',8-Cyclo-7,8-dihydroguanosine 5'-triphosphate + H2O <=> Precursor Z + Diphosphate (R11372, EC 4.6.1.17). Catalysed by cyclic pyranopterin monophosphate synthase: moaC (LG197_00295).
3. Precursor Z => Molybdopterin. Precursor Z + 2 Thiocarboxy-[sulfur-carrier protein] <=> Molybdopterin + 2 Sulfur-carrier protein (R09395, EC 2.8.1.12). Catalysed by molybdopterin synthase catalytic subunit: moaE (LG197_00285).
4. Molybdopterin => Adenylated molybdopterin. ATP + Molybdopterin <=> Diphosphate + Adenylated molybdopterin (R09726, EC 2.7.7.75). Catalysed by molybdopterin adenylyltransferase: moaB (LG197_13495), moaB (LG197_26655).
5. Adenylated molybdopterin => Molybdoenzyme molybdenum cofactor. Adenylated molybdopterin + Molybdate <=> Molybdoenzyme molybdenum cofactor + AMP + H2O (R09735, EC 2.10.1.1). Catalysed by molybdopterin molybdotransferase: LG197_13500.

## Tetrahydrofolate biosynthesis, GTP => THF (module M00126, partly present)
1. GTP => Formamidopyrimidine nucleoside triphosphate. Reaction R00428 (folE, folE2), as in step 1 of module M00988.
2. Formamidopyrimidine nucleoside triphosphate => 2,5-Diaminopyrimidine nucleoside triphosphate. Reaction R05046 (folE, folE2), as in step 2 of module M00988.
3. 2,5-Diaminopyrimidine nucleoside triphosphate => 2,5-Diamino-6-(5'-triphosphoryl-3',4'-trihydroxy-2'-oxopentyl)-amino-4-oxopyrimidine. Reaction R05048 (folE, folE2), as in step 3 of module M00988.
4. 2,5-Diamino-6-(5'-triphosphoryl-3',4'-trihydroxy-2'-oxopentyl)-amino-4-oxopyrimidine => 7,8-Dihydroneopterin 3'-triphosphate. Reaction R04639 (folE, folE2), as in step 4 of module M00988.
5. 7,8-Dihydroneopterin 3'-triphosphate => Dihydroneopterin phosphate. Reaction R04638.
6. Dihydroneopterin phosphate => 7,8-Dihydroneopterin. Reaction R04621.
7. 7,8-Dihydroneopterin => 6-(Hydroxymethyl)-7,8-dihydropterin. 7,8-Dihydroneopterin <=> Glycolaldehyde + 6-(Hydroxymethyl)-7,8-dihydropterin (R03504, EC 4.1.2.25). Catalysed by 7,8-dihydroneopterin aldolase/epimerase/oxygenase: folB (LG197_07100).
8. 6-(Hydroxymethyl)-7,8-dihydropterin => 6-Hydroxymethyl-7,8-dihydropterin diphosphate. ATP + 6-(Hydroxymethyl)-7,8-dihydropterin <=> AMP + 6-Hydroxymethyl-7,8-dihydropterin diphosphate (R03503, EC 2.7.6.3). Catalysed by 2-amino-4-hydroxy-6-hydroxymethyldihydropteridine diphosphokinase: folK (LG197_01015), folK (LG197_07105).
9. From the product of step 7: 6-(Hydroxymethyl)-7,8-dihydropterin => Dihydropteroate. 6-(Hydroxymethyl)-7,8-dihydropterin + 4-Aminobenzoate <=> Dihydropteroate + H2O (R03066, EC 2.5.1.15). Catalysed by dihydropteroate synthase: folP (LG197_01125).
10. From the product of step 8: 6-Hydroxymethyl-7,8-dihydropterin diphosphate => Dihydropteroate. 6-Hydroxymethyl-7,8-dihydropterin diphosphate + 4-Aminobenzoate <=> Diphosphate + Dihydropteroate (R03067, EC 2.5.1.15). Catalysed by dihydropteroate synthase: folP.
11. Dihydropteroate => Dihydrofolate. ATP + Dihydropteroate + L-Glutamate <=> ADP + Orthophosphate + Dihydrofolate (R02237, EC 6.3.2.12, 6.3.2.17). Catalysed by dihydrofolate synthase / folylpolyglutamate synthase: folC (LG197_12900).
12. Dihydrofolate <=> Tetrahydrofolate. Tetrahydrofolate + NAD+ <=> Dihydrofolate + NADH + H+ (R00936, EC 1.5.1.3). Catalysed by dihydrofolate reductase: LG197_03375; dihydromonapterin reductase / dihydrofolate reductase: folM (LG197_00590). Alternatively: Tetrahydrofolate + NADP+ <=> Dihydrofolate + NADPH + H+ (R00939, EC 1.5.1.3). Catalysed by dihydrofolate reductase: LG197_03375; dihydromonapterin reductase / dihydrofolate reductase: folM.

## Further reactions
GTP => 2,5-Diamino-6-(5-phospho-D-ribosylamino)pyrimidin-4(3H)-one. GTP + 4 H2O <=> Formate + 2,5-Diamino-6-(5-phospho-D-ribosylamino)pyrimidin-4(3H)-one + 2 Orthophosphate (R00425, EC 3.5.4.25). Catalysed by GTP cyclohydrolase II: ribA (LG197_07795); 3,4-dihydroxy 2-butanone 4-phosphate synthase / GTP cyclohydrolase II: ribB (LG197_07765), LG197_21940.
7,8-Dihydroneopterin 3'-triphosphate => 6-Pyruvoyltetrahydropterin. 7,8-Dihydroneopterin 3'-triphosphate <=> 6-Pyruvoyltetrahydropterin + Triphosphate (R04286, EC 4.2.3.12). Catalysed by 6-pyruvoyltetrahydropterin/6-carboxytetrahydropterin synthase: queD.
7,8-Dihydroneopterin => 7,8-Dihydroxanthopterin. 7,8-Dihydroneopterin + Oxygen <=> 7,8-Dihydroxanthopterin + Formate + Glycolaldehyde (R11037, EC 1.13.11.81). Catalysed by 7,8-dihydroneopterin aldolase/epimerase/oxygenase: folB.
7,8-Dihydroneopterin <=> 7,8-Dihydromonapterin (R11073, EC 5.1.99.8). Catalysed by 7,8-dihydroneopterin aldolase/epimerase/oxygenase: folB.
7,8-Dihydromonapterin => 5,6,7,8-Tetrahydromonapterin. 5,6,7,8-Tetrahydromonapterin + NADP+ <=> 7,8-Dihydromonapterin + NADPH + H+ (R11019, EC 1.5.1.50). Catalysed by dihydromonapterin reductase / dihydrofolate reductase: folM.
Dihydrofolate <=> Folate. Dihydrofolate + NAD+ <=> Folate + NADH + H+ (R02235, EC 1.5.1.3). Catalysed by dihydrofolate reductase: LG197_03375.
Folate => Tetrahydrofolate. Tetrahydrofolate + 2 NAD+ <=> Folate + 2 NADH + 2 H+ (R00937, EC 1.5.1.3). Catalysed by dihydrofolate reductase: LG197_03375.
Tetrahydrofolate <=> THF-L-glutamate. ATP + Tetrahydrofolate + L-Glutamate <=> ADP + Orthophosphate + THF-L-glutamate (R00942, EC 6.3.2.17). Catalysed by dihydrofolate synthase / folylpolyglutamate synthase: folC.
Folate => Tetrahydrofolate. Tetrahydrofolate + 2 NADP+ <=> Folate + 2 NADPH + 2 H+ (R00940, EC 1.5.1.3). Catalysed by dihydrofolate reductase: LG197_03375.
Dihydrofolate <=> Folate. Dihydrofolate + NADP+ <=> Folate + NADPH + H+ (R02236, EC 1.5.1.3). Catalysed by dihydrofolate reductase: LG197_03375.
Tetrahydrobiopterin => 4a-Hydroxytetrahydrobiopterin. L-Phenylalanine + Tetrahydrobiopterin + Oxygen <=> L-Tyrosine + 4a-Hydroxytetrahydrobiopterin (R07211, EC 1.14.16.1). Catalysed by phenylalanine-4-hydroxylase: phhA (LG197_25945).
4a-Hydroxytetrahydrobiopterin => Dihydrobiopterin. 4a-Hydroxytetrahydrobiopterin <=> Dihydrobiopterin + H2O (R04734, EC 4.2.1.96). Catalysed by 4a-hydroxytetrahydrobiopterin dehydratase: LG197_25950.
7,8-Dihydrobiopterin => Tetrahydrobiopterin. Tetrahydrobiopterin + NADP+ <=> 7,8-Dihydrobiopterin + NADPH + H+ (R11765, EC 1.5.1.3). Catalysed by dihydrofolate reductase: LG197_03375.
Molybdoenzyme molybdenum cofactor => Guanylyl molybdenum cofactor. Molybdoenzyme molybdenum cofactor + GTP <=> Guanylyl molybdenum cofactor + Diphosphate (R11581, EC 2.7.7.77). Catalysed by molybdenum cofactor guanylyltransferase: mobA (LG197_20245).
Molybdoenzyme molybdenum cofactor => Cytidylyl molybdenum cofactor. Molybdoenzyme molybdenum cofactor + CTP <=> Cytidylyl molybdenum cofactor + Diphosphate (R11582, EC 2.7.7.76). Catalysed by molybdenum cofactor cytidylyltransferase: LG197_24820.
Chorismate => 4-Amino-4-deoxychorismate. Chorismate + L-Glutamine <=> 4-Amino-4-deoxychorismate + L-Glutamate (R01716, EC 2.6.1.85). Catalysed by para-aminobenzoate synthetase component I: pabB (LG197_14415).
4-Amino-4-deoxychorismate => 4-Aminobenzoate. 4-Amino-4-deoxychorismate <=> 4-Aminobenzoate + Pyruvate (R05553, EC 4.1.3.38). Catalysed by 4-amino-4-deoxychorismate lyase: pabC (LG197_12700).
THF-polyglutamate <=> THF-polyglutamate. ATP + THF-polyglutamate(n) + L-Glutamate <=> ADP + Orthophosphate + THF-polyglutamate(n+1) (R04241, EC 6.3.2.17). Catalysed by dihydrofolate synthase / folylpolyglutamate synthase: folC.

## Modules complete in this genome
Molybdenum cofactor biosynthesis, GTP => molybdenum cofactor (M00880)
PreQ1 biosynthesis, GTP => 7-Aminomethyl-7-deazaguanine (M00988)
